Organism: Chryseobacterium defluvii. Proteins placed by automatic annotation (unreviewed entries).

Sub-pathway: L-valine from pyruvate
Step 1 of 4: acetolactate synthase (EC 2.2.1.6). Genes: BCF58_1757 (A0A495SCL6)
  2 pyruvate + H(+) = (2S)-2-acetolactate + CO2 [RHEA:25249]
Step 3 of 4: dihydroxy-acid dehydratase (EC 4.2.1.9). Genes: ilvD (BCF58_1756, A0A495SDP3)
  (2R)-2,3-dihydroxy-3-methylbutanoate = 3-methyl-2-oxobutanoate + H2O [RHEA:24809]
  (2R,3R)-2,3-dihydroxy-3-methylpentanoate = (S)-3-methyl-2-oxopentanoate + H2O [RHEA:27694]
Step 4 of 4: branched-chain-amino-acid transaminase (EC 2.6.1.42). Genes: ilvE (BCF58_1755, A0A495SBK1)
  L-leucine + 2-oxoglutarate = 4-methyl-2-oxopentanoate + L-glutamate [RHEA:18321]
  L-valine + 2-oxoglutarate = 3-methyl-2-oxobutanoate + L-glutamate [RHEA:24813]
  L-isoleucine + 2-oxoglutarate = (S)-3-methyl-2-oxopentanoate + L-glutamate [RHEA:24801]
Step 4 of 4: branched-chain-amino-acid transaminase (EC 2.6.1.42). Genes: HNP38_000565 (A0A840KCN5)
  L-isoleucine + 2-oxoglutarate = (S)-3-methyl-2-oxopentanoate + L-glutamate [RHEA:24801]
  L-valine + 2-oxoglutarate = 3-methyl-2-oxobutanoate + L-glutamate [RHEA:24813]
  L-leucine + 2-oxoglutarate = 4-methyl-2-oxopentanoate + L-glutamate [RHEA:18321]
Step 4 of 4: branched-chain-amino-acid transaminase (EC 2.6.1.42). Genes: BCF58_2111 (A0A495SDK5)
  L-valine + 2-oxoglutarate = 3-methyl-2-oxobutanoate + L-glutamate [RHEA:24813]
  L-leucine + 2-oxoglutarate = 4-methyl-2-oxopentanoate + L-glutamate [RHEA:18321]
  L-isoleucine + 2-oxoglutarate = (S)-3-methyl-2-oxopentanoate + L-glutamate [RHEA:24801]

Not placed at a step:
Other members. Genes: BCF58_1759 (A0A495SCP7)

Pathway: L-valine biosynthesis (amino-acid biosynthesis) in Chryseobacterium defluvii.
